(S)-3-hydroxy-3-methylglutaryl-CoA degradation in Rotaria sordida

Class: Metabolic intermediate metabolism. Proteins placed by automatic annotation (unreviewed entries).

Sub-pathway: acetoacetate from (S)-3-hydroxy-3-methylglutaryl-CoA
Step 1 of 1: hydroxymethylglutaryl-CoA lyase (EC 4.1.3.4). Genes: JXQ802_LOCUS16885 (A0A814KQ55), JXQ802_LOCUS16862 (A0A814KRC3), JXQ802_LOCUS34966 (A0A815LG64), JXQ802_LOCUS34996 (A0A815LQ45)
  (3S)-3-hydroxy-3-methylglutaryl-CoA = acetoacetate + acetyl-CoA [RHEA:24404]
